Vesicle trafficking > post-Golgi trafficking > vesicle tethering > RAB-GTPase activities > F-class RAB GTPase
Sequoiadendron giganteum, MapMan bin assignment (PLAZA 5.0)

Identifier: 22.3.4.1.6
Parent bin: Vesicle trafficking > post-Golgi trafficking > vesicle tethering > RAB-GTPase activities

Genes assigned to this bin (3):
- SEGI_14883
- SEGI_33045
- SEGI_04962
